MapMan bin: External stimuli response > virus > tobamovirus multiplication > small GTPase (ARL8)
Species: Dioscorea dumetorum
Database: MapMan bin assignment (PLAZA 5.0)
Identifier: 26.11.2.4
Parent bin: External stimuli response > virus > tobamovirus multiplication

Genes assigned to this bin (4):
- DDU550G0863
- DDU405G0023
- DDU801G0027
- DDU273G0246
